AGORA2 Campylobacter fetus subsp venerealis NCTC 10354, a genome-scale metabolic model of Campylobacter fetus subsp venerealis NCTC 10354: subsystems with one or two reactions

- 2-Oxoglutarate + H+ + NADH ⇌ 2-hydroxyglutarate + NAD+ in the cytosol. 2-hydroxyglutarate dehydrogenase (EC 1.1.99.2), encoded by WP_002850018.1.
Subsystem: Butanoate metabolism

- 4-hydroxybenzoate + H+ ⇌ CO2 + Phenol in the cytosol. 4 hydroxybenzoate carboxy lyase phenol forming, encoded by GZ985_RS06605 [WP_002850163.1] or WP_002849807.1 or CFV354_RS06050.
- Benzamide + H2O → benzoate + Ammonium in the cytosol. Acylamide aminohydrolase (EC 3.5.1.4), encoded by CFV354_RS03100 or CFV354_RS00460.
Subsystem: Aminobenzoate degradation

- Apigenin 7-O-beta-D-glucoside + UDP-apiose ⇌ Apigenin 7-O-[beta-D-apiosyl-(1->2)-beta-D-glucoside] + H+ + UDP in the cytosol. UDP-apiose:apigenin 7-O-beta-D-glucoside 2-O-beta-D-apiofuranosyltransferase, encoded by CFV354_RS05190.
Subsystem: Plant polysaccharide degradation

- O-Acetyl-L-serine + trans-Zeatin ⇌ Acetate + H+ + Lupinate in the cytosol. O-Acetyl-L-serine acetate-lyase (adding N6-substituted adenine), encoded by GZ985_RS03175 [WP_002849039.1].
Subsystem: Zeatin biosynthesis

- Benzamide [extracellular space] ⇌ Benzamide [periplasm]. Benzamide diffusion extracellular to periplasm, no gene assigned.
Subsystem: Transport, extracellular

- (3S)-Citryl-CoA ⇌ Acetyl-CoA + H+ + Oxaloacetate in the cytosol. (3S)-citryl-CoA oxaloacetate-lyase (acetyl-CoA-forming), encoded by CFV354_RS05780.
Subsystem: C5-branched dibasic acid metabolism

- 4 H+ [cytosol] + 0.5 O2 [cytosol] + Ubiquinol-8 [cytosol] → H2O [cytosol] + 4 H+ [periplasm] + Ubiquinone-8 [cytosol]. Cytochrome Cbb3 oxidase (Ubiquinol), periplasmatic, no gene assigned.
Subsystem: Drug metabolism

- 2 Ferrocytochrome C + Hydrogen peroxide + 2 H+ → 2 Ferricytochrome c + 2 H2O in the cytosol. Cytochrome c peroxidase (EC 1.11.1.5), encoded by WP_002850831.1.
- H2O + Diphosphate → H+ + 2 phosphate in the cytosol. Inorganic Diphosphatase (EC 3.6.1.1), encoded by ppa [WP_002849859.1] or CFV354_RS06275.
Subsystem: Oxidative phosphorylation

- 2-Carboxy-2,5-dihydro-5-oxofuran-2-acetate + H+ → 5-Oxo-4,5-dihydrofuran-2-acetate + CO2 in the cytosol. 4-carboxymuconolactone decarboxylase (EC 4.1.1.44), encoded by CFV354_RS00175 or trpC [WP_002849050.1].
Subsystem: Benzoate degradation

- 4-Methylmuconolactone ⇌ 3-Methylmuconolactone in the cytosol. 4-Carboxymethyl-4-methylbut-2-en-1,4-olide methylmutase, encoded by WP_002849615.1.
Subsystem: Toluene degradation

- (R)-5-Diphosphomevalonate + ATP → ADP + CO2 + Isopentenyl diphosphate + phosphate in the cytosol. Diphosphomevalonate Decarboxylase, Cytosol, encoded by hemE [WP_002850419.1].
- Farnesyl diphosphate ⇌ alpha-Farnesene + Diphosphate in the cytosol. (2E,6E)-farnesyl-diphosphate diphosphate-lyase(alpha-farnesene-forming), encoded by aroC [WP_002850860.1] or CFV354_RS09300.
Subsystem: Squalene and cholesterol synthesis

- alpha,beta-Dihydroxyethyl-ThDP + formaldehyde ⇌ glycerone + H+ + Thiamine diphosphate in the cytosol. alpha,beta-Dihydroxyethyl-TPP:formaldehyde glycolaldehydetransferase, encoded by dxs [WP_002848344.1].
- formaldehyde + D-xylulose 5-phosphate(2-) ⇌ glycerone + Glyceraldehyde 3-phosphate in the cytosol. D-Xylulose-5-phosphate:formaldehyde glycolaldehydetransferase, encoded by dxs [WP_002848344.1].
Subsystem: Methane metabolism

- D-Galactarate → 5-Dehydro-4-deoxy-D-glucarate + H2O in the cytosol. galactarate dehydratase (EC 4.2.1.42), encoded by CFV354_RS07350.
Subsystem: Ascorbate and aldarate metabolism

- Glycodeoxycholic Acid + H2O → deoxycholic acid + Glycine + H+ in the periplasm. Glycodeoxycholate hydrolysis by bile salt hydrolase (EC 3.5.1.24), periplasmatic, no gene assigned.
- H2O + Taurodeoxycholic acid → deoxycholic acid + Taurine in the periplasm. Taurodeoxycholate hydrolysis by bile salt hydrolase (EC 3.5.1.24), periplasmatic, no gene assigned.
Subsystem: Bile acid metabolism

- L-Glutamyl-tRNA(Glu) + H+ + NADPH → L-Glutamate 1-semialdehyde + NADP+ + tRNA (Glu) in the cytosol. glutamyl-tRNA reductase (EC 1.2.1.70), encoded by CFV354_RS03740 or hemA [WP_002849091.1].
- ATP + L-glutamate + tRNA (Glu) → AMP + L-Glutamyl-tRNA(Glu) + Diphosphate in the cytosol. Glutamyl-tRNA synthetase (EC 6.1.1.17), encoded by CFV354_RS08390.
Subsystem: tRNA Charging

- ATP + cis-Geranyl-CoA + Bicarbonate ⇌ ADP + H+ + Isohexenyl-glutaconyl-CoA + phosphate in the cytosol. geranoyl-CoA:carbon-dioxide ligase (ADP-forming), encoded by CFV354_RS07345.
- H2O + NAD+ + trans-Citral ⇌ Geranic acid + 2 H+ + NADH in the cytosol. geranial:NAD+ oxidoreductase, encoded by WP_002850422.1 or CFV354_RS07880.
Subsystem: Geraniol degradation

- H2O + Isochorismate → 2,3-Dihydro-2,3-dihydroxybenzoate + Pyruvate in the cytosol. isochorismatase (EC 3.3.2.1), encoded by CFV354_RS09210 or WP_002850816.1.
Subsystem: Biosynthesis of siderophore group nonribosomal peptides

- L-cysteate(1-) + H+ → CO2 + Taurine in the cytosol. 3-Sulfoalanine Carboxy-Lyase (EC 4.1.1.15, 4.1.1.29), encoded by speA [WP_002849401.1] or CFV354_RS04780.
- L-arginine + Taurine ⇌ Ornithine + Taurocyamine in the cytosol. L-arginine:taurine amidinotransferase, encoded by CFV354_RS01980 or GZ985_RS01675 [WP_002848458.1].
Subsystem: Taurine and hypotaurine metabolism

- Protein serine ⇌ [Protein]-D-serine in the cytosol. [Protein]-L-serine epimerase, encoded by CFV354_RS03380 or murI [WP_002849001.1].
- ATP + Protein histidine → ADP + H+ + Protein N-pros-phosphohistidine in the cytosol. ATP:protein-L-histidine N(pi)-phosphotransferase, encoded by CFV354_RS04365 or GZ985_RS04030 [WP_002849266.1].
Subsystem: Histone phosphorylation

- cis-2-Methyl-5-isopropylhexa-2,5-dienal + H2O + NAD+ ⇌ cis-2-Methyl-5-isopropylhexa-2,5-dienoic acid + 2 H+ + NADH in the cytosol. cis-2-Methyl-5-isopropylhexa-2,5-dienal dehydrogenase, encoded by CFV354_RS07880 or WP_002850422.1.
- H2O + NAD+ + trans-2-Methyl-5-isopropylhexa-2,5-dienal ⇌ 2 H+ + NADH + trans-2-Methyl-5-isopropylhexa-2,5-dienoic acid in the cytosol. trans-2-Methyl-5-isopropylhexa-2,5-dienal dehydrogenase, encoded by WP_002850422.1 or CFV354_RS07880.
Subsystem: Limonene and pinene degradation

- 2-Methylnaphthalene + Fumarate → Naphthyl-2-methyl-succinic acid in the cytosol. Spore photoproduct lyase (EC 4.1.99.-), encoded by GZ985_RS04925 [WP_002849550.1].
Subsystem: Naphthalene degradation

- H2O + Sedoheptulose 1,7-bisphosphate → phosphate + Sedoheptulose 7-phosphate in the cytosol. Sedoheptulose 1,7-bisphosphate 1-phosphohydrolase, encoded by CFV354_RS05555.
Subsystem: Carbon fixation in photosynthetic organisms

- 2 Sucrose ⇌ 1F-beta-D-Fructosylsucrose + D-glucose in the cytosol. Sucrose:sucrose 1F-beta-D-fructosyltransferase, encoded by GZ985_RS02925 [WP_002848983.1] or WP_002847940.1.
- H2O + UDPglucose → D-Glucose 1-phosphate + 2 H+ + UMP in the cytosol. UDPglucose Pyrophosphohydrolase (EC 3.6.1.45, 3.6.1.8, 3.6.1.9), encoded by CFV354_RS09365 or CFV354_RS09360.
Subsystem: Starch and sucrose metabolism

- H2O + Se-Adenosylselenohomocysteine → Adenosine + Selenohomocysteine in the cytosol. Se-Adenosylselenohomocysteine Hydrolase (EC 3.3.1.1), encoded by WP_002850816.1 or CFV354_RS09210.
- ATP + H2O + Selenide → AMP + phosphate + Selenophosphate in the cytosol. Selenophosphate Synthase (EC 2.7.9.3), encoded by CFV354_RS02010 or (GZ985_RS02425 [WP_002848697.1] or GZ985_RS04735 [WP_002849502.1]).
Subsystem: Selenoamino acid metabolism

- ATP + D-glycerate → 3-Phospho-D-glycerate + ADP + H+ in the cytosol. ATP:(R)-Glycerate 3-Phosphotransferase Ec:2.7.1.31, no gene assigned.
Subsystem: Unassigned

- NAD+ + 5beta-cholestane-3alpha,7alpha,26-triol ⇌ H+ + NADH + 3alpha,7alpha-dihydroxy-5beta-cholestan-26-al in the cytosol. Alcohol Dehydrogenase Bile Acid Biosynthesis, encoded by GZ985_RS01120 [WP_002848271.1].
Subsystem: Bile acid synthesis